Organism: Paracellulophaga tyrosinoxydans. Proteins placed by automatic annotation (unreviewed entries).

Sub-pathway: 1-deoxy-D-xylulose 5-phosphate from D-glyceraldehyde 3-phosphate and pyruvate
Step 1 of 1: 1-deoxy-D-xylulose-5-phosphate synthase (EC 2.2.1.7). Genes: dxs (SAMN05660703_0624, A0A1W1YMC5)
  D-glyceraldehyde 3-phosphate + pyruvate + H(+) = 1-deoxy-D-xylulose 5-phosphate + CO2 [RHEA:12605]

Pathway: 1-deoxy-D-xylulose 5-phosphate biosynthesis (metabolic intermediate biosynthesis) in Paracellulophaga tyrosinoxydans.
